Pyridoxine 5'-phosphate biosynthesis in Pseudomonas caspiana

Class: Cofactor biosynthesis. Proteins placed by automatic annotation (unreviewed entries).

Sub-pathway: pyridoxine 5'-phosphate from D-erythrose 4-phosphate
Step 2 of 5: 4-phosphoerythronate dehydrogenase (EC 1.1.1.290). Genes: pdxB (AUC60_26335, A0A1Y3NWI5)
  4-phospho-D-erythronate + NAD(+) = (R)-3-hydroxy-2-oxo-4-phosphooxybutanoate + NADH + H(+) [RHEA:18829]
Step 3 of 5: phosphoserine transaminase (EC 2.6.1.52). Genes: serC (AUC60_18385, A0A1Y3P0Q3)
  O-phospho-L-serine + 2-oxoglutarate = 3-phosphooxypyruvate + L-glutamate [RHEA:14329]
  4-(phosphooxy)-L-threonine + 2-oxoglutarate = (R)-3-hydroxy-2-oxo-4-phosphooxybutanoate + L-glutamate [RHEA:16573]
Step 4 of 5: 4-hydroxythreonine-4-phosphate dehydrogenase (EC 1.1.1.262). Genes: pdxA (AUC60_14595, A0A1Y3P6S1)
  4-(phosphooxy)-L-threonine + NAD(+) = 3-amino-2-oxopropyl phosphate + CO2 + NADH [RHEA:32275]
Step 5 of 5: pyridoxine 5'-phosphate synthase (EC 2.6.99.2). Genes: pdxJ (AUC60_03365, A0A1Y3P9N9)
  3-amino-2-oxopropyl phosphate + 1-deoxy-D-xylulose 5-phosphate = pyridoxine 5'-phosphate + phosphate + 2 H2O + H(+) [RHEA:15265]
